Pseudomonas aeruginosa 24Pae112

Carbohydrate-active enzymes of this genome, by CAZy family (locus or protein name [GenBank protein]).
Taxonomy ID: 287
Lineage: cellular organisms; Bacteria; Pseudomonadati; Pseudomonadota; Gammaproteobacteria; Pseudomonadales; Pseudomonadaceae; Pseudomonas; group; Pseudomonas aeruginosa
Glycoside Hydrolases (GH) in 40 proteins; GlycosylTransferases (GT) in 43 proteins; Polysaccharide Lyases (PL) in 3 proteins; Carbohydrate Esterases (CE) in 5 proteins; Auxiliary Activitys (AA) in 1 proteins; Carbohydrate-Binding Modules (CBM) in 13 proteins

GH1 (1): CTT40_05949 (BglA) (fragment) [AXS74488.1]
GH3 (2): CTT40_02008 (NagZ) [AXS70595.1]; CTT40_03762 [AXS72329.1]
GH13 (4): CTT40_03206 (MalL) (fragment) [AXS71781.1]; CTT40_03232 (TreY) [AXS71807.1]; CTT40_03243 (Glge2) [AXS71818.1]; CTT40_03242 (TreS) [AXS71817.1]
GH17+GT2 (1): CTT40_04332 (AcsaB) [AXS72898.1]
GH18+CBM12 (1): CTT40_03065 (ChiD) [AXS71640.1]
GH19 (2): CTT40_00695 [AXS69306.1]; CTT40_04783 [AXS73342.1]
GH23 (5): CTT40_01245 (Mltf_1) [AXS69845.1]; CTT40_01993 (Slt_1) [AXS70580.1]; CTT40_02443 (Slt_2) [AXS71022.1]; CTT40_02152 (Mltf_2) [AXS70739.1]; CTT40_02832 (Slt_3) [AXS71407.1]
GH23+CBM50+CBM50+CBM50 (1): CTT40_03588 (MltD) [AXS72162.1]
GH37 (1): CTT40_02952 (TreA) [AXS71527.1]
GH39 (1): CTT40_03127 [AXS71702.1]
GH50 (1): CTT40_04458 [AXS73024.1]
GH73 (1): CTT40_04418 (FlgJ) [AXS72984.1]
GH77 (1): CTT40_03231 (MalQ) [AXS71806.1]
GH102 (1): CTT40_04273 (MltA) [AXS72839.1]
GH103 (4): CTT40_04324 (Mltb_3) [AXS72890.1]; CTT40_05278 (Mltb_4) [AXS73831.1]; CTT40_01010 (Mltb_2) [AXS69612.1]; CTT40_01002 (Mltb_1) [AXS69604.1]
GH104 (1): CTT40_03613 [AXS72185.1]
GH166+CE21 (1): CTT40_01947 (fragment) [AXS70536.1]
GH186 (1): CTT40_06101 (MdoG) [AXS74638.1]
GHnc (7): CTT40_03134 [AXS71709.1]; CTT40_05492 [AXS74044.1]; CTT40_01003 (Rlpa_1) [AXS69605.1]; CTT40_02677 [AXS71254.1]; CTT40_04998 [AXS73556.1]; CTT40_04547 [AXS73112.1]; CTT40_02051 (MltG) [AXS70638.1]
GT1 (1): CTT40_01515 (TylN) [AXS70115.1]
GT2 (10): CTT40_06100 (OpgH) [AXS74637.1]; CTT40_01470 (Alg8) [AXS70070.1]; CTT40_04495 (IcaA) [AXS73061.1]; CTT40_05068 (Epse_3) [AXS73626.1]; CTT40_01458 (ArnC) [AXS70058.1]; CTT40_06023 (WbnJ) [AXS74560.1]; CTT40_05835 [AXS74374.1]; CTT40_03131 [AXS71706.1]; CTT40_04365 [AXS72931.1]; CTT40_01855 (KfoC) [AXS70452.1]
GT2+GT2 (1): CTT40_04407 (Epse_2) [AXS72973.1]
GT4 (15): CTT40_06554 (Msha_2) [AXS75083.1]; CTT40_01860 [AXS70457.1]; CTT40_03128 (Msha_1) [AXS71703.1]; CTT40_06553 [AXS75082.1]; CTT40_03125 [AXS71700.1]; CTT40_06033 (RfaG) [AXS74570.1]; CTT40_06027 (Bsha_2) [AXS74564.1]; CTT40_01953 (Bsha_1) [AXS70542.1]; CTT40_05141 (PimC) [AXS73694.1]; CTT40_01794 (Mgta_1) [AXS70391.1]; CTT40_06561 [AXS75090.1]; CTT40_06555 (Gtf1) [AXS75084.1]; CTT40_04738 (Mgta_2) [AXS73298.1]; CTT40_03126 (PimA) [AXS71701.1]; CTT40_06562 [AXS75091.1]
GT5 (1): CTT40_03229 (GlgA) [AXS71804.1]
GT9 (2): CTT40_06035 (RfaF) [AXS74572.1]; CTT40_06034 (RfaC) [AXS74571.1]
GT19 (1): CTT40_01367 (LpxB) [AXS69967.1]
GT28 (1): CTT40_05245 (MurG) [AXS73798.1]
GT30 (1): CTT40_06011 (WaaA) [AXS74548.1]
GT35 (1): CTT40_03252 (MalP) [AXS71827.1]
GT51 (3): CTT40_00442 (MtgA) [AXS69054.1]; CTT40_06068 (MrcA) [AXS74605.1]; CTT40_05711 (MrcB) [AXS74253.1]
GT83 (1): CTT40_01455 (Arnt_1) [AXS70055.1]
GT104 (1): CTT40_02166 [AXS70752.1]
GT119 (2): CTT40_05246 (FtsW) [AXS73799.1]; CTT40_01001 (MrdB) [AXS69603.1]
GT121 (1): CTT40_06022 [AXS74559.1]
PL5 (1): CTT40_01464 (AlgL) [AXS70064.1]
PL7 (2): CTT40_03702 (Alya_1) [AXS72270.1]; CTT40_04328 (Alya_2) [AXS72894.1]
CE4 (1): CTT40_03982 (PgdA) [AXS72549.1]
CE9 (1): CTT40_01251 (NagA) [AXS69851.1]
CE11 (1): CTT40_05239 (LpxC) [AXS73792.1]
CE21 (1): CTT40_01948 (fragment) [AXS70537.1]
AA10+CBM73 (1): CTT40_04728 (CpbD) [AXS73288.1]
CBM48+GH13 (3): CTT40_03234 (GlgX) (fragment) [AXS71809.1]; CTT40_03241 (GlgB) [AXS71816.1]; CTT40_03230 (TreZ) [AXS71805.1]
CBM50 (5): CTT40_00020 [AXS68633.1]; CTT40_06272 [AXS74807.1]; CTT40_01387 (Nlpd_1) [AXS69987.1]; CTT40_05943 (Nlpd_2) [AXS74482.1]; CTT40_05969 (Amic_3) [AXS74506.1]
CBMnc+CBM22 (1): CTT40_02249 (XynA) [AXS70831.1]